RNA processing > pre-RNA splicing > spliceosome-associated non-snRNP factor activities > splicing factor (PRP38)
Spirodela polyrhiza, MapMan bin assignment (MapMan store resource 545)

Identifier: 16.1.4.11
Parent bin: RNA processing > pre-RNA splicing > spliceosome-associated non-snRNP factor activities

Genes assigned to this bin (1):
- spipo3g0028800
